Vesicle trafficking > post-Golgi trafficking > vesicle tethering > GARP/EARP complexes > EARP-specific component Syndetin-like
Triticum aestivum, MapMan bin assignment (PLAZA 5.0)

Identifier: 22.3.4.8.5
Parent bin: Vesicle trafficking > post-Golgi trafficking > vesicle tethering > GARP/EARP complexes

Genes assigned to this bin (3):
- LOC123051529 (syndetin-like)
- LOC123127454 (syndetin)
- LOC123181583 (syndetin)
